UDP-alpha-D-xylose biosynthesis in Ifrita kowaldi

Class: Nucleotide-sugar biosynthesis. Proteins placed by automatic annotation (unreviewed entries).

Sub-pathway: UDP-alpha-D-xylose from UDP-alpha-D-glucuronate
Step 1 of 1: UDP-glucuronate decarboxylase (EC 4.1.1.35). Genes: Uxs1 (IFRKOW_R12139, A0A7K6PHQ7)
  UDP-alpha-D-glucuronate + H(+) = UDP-alpha-D-xylose + CO2 [RHEA:23916]
